A KEGG organism pathway
Organism: Syntrophus aciditrophicus (Prokaryotes > Bacteria > Thermodesulfobacteriota > Syntrophus)
Genes are placed on KEGG's reference pathway by orthology. The organism may not use every step.

Reactions:
* Malonyl-CoA + Acyl-carrier protein => Malonyl-[acyl-carrier protein]. Malonyl-CoA + Acyl-carrier protein <=> CoA + Malonyl-[acyl-carrier protein] (R01626, EC 2.3.1.39). Catalysed by [acyl-carrier-protein] S-malonyltransferase: SYN_01700.
* Apo-[acyl-carrier protein] => Acyl-carrier protein. CoA + Apo-[acyl-carrier protein] <=> Adenosine 3',5'-bisphosphate + Acyl-carrier protein (R01625, EC 2.7.8.7). Catalysed by holo-[acyl-carrier protein] synthase: SYN_02779.

Other genes on the map:
* SYN_01693: acyl carrier protein [K02078]
* SYN_02364: acyl carrier protein [K02078]
* SYN_02564: acyl carrier protein [K02078]

The pathway described above: Mycolic acid biosynthesis - Syntrophus aciditrophicus
KEGG pathway sat00074
Class: Metabolism > Lipid metabolism

Mycolic acids are alpha-alkyl, beta-hydroxy long-chain fatty acids, which are essential components of the cell walls of mycobacteria and related bacteria such as Nocardia and Rhodococcus. The structures of mycolic acids are composed of a meromycolic chain and an alpha-branch. Functional groups and carbon chain lengths vary depending on the genus, species and strain levels of bacteria. Corynebacteria also synthesize mycolic acids, called corynomycolic acids, which are shorter and less modified than mycobacterial mycolic acids. In mycobacteria, the biosynthetic pathway starts with de novo synthesis and elongation of fatty acids by FAS I and FAS II, respectively. FAS II products undergo further elongation, desaturation and modification to produce meromycolic acids, while carboxylation of very-long-chain acyl-CoA further elongated by FAS I yields carboxyacyl-CoA (alpha-branch). Mycolic beta-ketoester formed by condensation of the activated meromycolic chain and the carboxylated acyl chain, upon reduction, leads to the mature mycolate, TMM (trehalose monomycolate). Mycolyltransferase (Ag85) then catalyzes the transfer of a mycolate from TMM to the cell wall arabinogalactan and to other TMMs to form mAGP and TDM (trehalose dimycolate), respectively.
